D-alanine biosynthesis in Alicyclobacillus hesperidum

Class: Amino-acid biosynthesis. Proteins placed by automatic annotation (unreviewed entries).

Sub-pathway: D-alanine from L-alanine
Step 1 of 1: alanine racemase (EC 5.1.1.1). Genes: SAMN04489725_10850 (A0A1H2ULD2)
  L-alanine = D-alanine [RHEA:20249]
